MapMan bin: signalling > MAP kinases;signalling > receptor kinases > leucine rich repeat VIII > type 2;signalling > receptor kinases > wheat LRK10 like;signalling > receptor kinases
Species: Chlamydomonas reinhardtii
Database: MapMan bin assignment (MapMan 3, JGI v5.5)
Parent bin: signalling > MAP kinases;signalling > receptor kinases > leucine rich repeat VIII > type 2;signalling > receptor kinases > wheat LRK10 like;signalling
Child terms with annotated genes: signalling > MAP kinases;signalling > receptor kinases > leucine rich repeat VIII > type 2;signalling > receptor kinases > wheat LRK10 like;signalling > receptor kinases > DUF 26;signalling (1)

signalling > MAP kinases;signalling > receptor kinases > leucine rich repeat VIII > type 2;signalling > receptor kinases > wheat LRK10 like;signalling > receptor kinases > DUF 26;signalling (1):
- CHLRE_02g087900v5 (uncharacterized protein)
